D-glycero-D-manno-heptose 7-phosphate biosynthesis in Halobacteriovorax marinus SJ

Class: Carbohydrate biosynthesis. Proteins placed by automatic annotation (unreviewed entries).

Sub-pathway: D-glycero-alpha-D-manno-heptose 7-phosphate and D-glycero-beta-D-manno-heptose 7-phosphate from sedoheptulose 7-phosphate
Step 1 of 1: D-sedoheptulose-7-phosphate isomerase (EC 5.3.1.28). Genes: gmhA (BMS_0274, E1X3A7)
  2 D-sedoheptulose 7-phosphate = D-glycero-alpha-D-manno-heptose 7-phosphate + D-glycero-beta-D-manno-heptose 7-phosphate [RHEA:27489]
